One subsystem of EMBL GEMs Alkalibacterium gilvum DSM 25751, a genome-scale metabolic model of Alkalibacterium gilvum DSM 25751: 4 reactions.
The model file names no subsystems; reactions are grouped by the subsystem or pathway that their identifiers have in BiGG, VMH, KEGG or MetaCyc, so a group may be only a fragment of its pathway.

1. Palmitoyl CoA desaturase  n C160CoA   n C161CoA, EC 1.14.19.1
   H+ + NADPH + O2 + Palmitoyl-CoA (n-C16:0CoA) -> 2 H2O + Hexadecenoyl-CoA (n-C16:1CoA) + NADP+  (cytosol)

2. Stearoyl CoA desaturase  n C180CoA   n C181CoA, EC 1.14.19.1
   H+ + NADPH + O2 + Stearoyl-CoA (n-C18:0CoA) -> 2 H2O + NADP+ + Octadecenoyl-CoA (n-C18:1CoA)  (cytosol)

3. FAO10
   ATP + 9 CoA + 7 FAD + 8 H2O + 8 NAD+ + Octadecenoate (n-C18:1) -> 9 Acetyl-CoA + AMP + 7 FADH2 + 8 H+ + 8 NADH + Diphosphate  (cytosol)

4. FAS200
   3 H+ + Malonyl-CoA + 2 NADPH + Octadecanoate (n-C18:0) -> CO2 + CoA + H2O + 2 NADP+ + Arachidic acid  (cytosol)

Subsystem: Fatty Acid Metabolism